Tetrahydrofolate biosynthesis in Bos indicus x Bos taurus

Class: Cofactor biosynthesis. Proteins placed by automatic annotation (unreviewed entries).

Sub-pathway: 5,6,7,8-tetrahydrofolate from 7,8-dihydrofolate
Step 1 of 1: dihydrofolate reductase (EC 1.5.1.3). Genes: DHFR (A0A4W2DHZ5)
  (6S)-5,6,7,8-tetrahydrofolate + NADP(+) = 7,8-dihydrofolate + NADPH + H(+) [RHEA:15009]
